OBART01G21150 targets
Oryza barthii, PlantRegMap

Method: promoter scan with the factor's binding motif, no further support

Genes with the motif in their promoter (249):
EPlOBAG00000000437, EPlOBAG00000000495, EPlOBAG00000000651, EPlOBAG00000000754, EPlOBAG00000001063, EPlOBAG00000001118, EPlOBAG00000001238, EPlOBAG00000001905, EPlOBAG00000001981, EPlOBAG00000002263, EPlOBAG00000002458, EPlOBAG00000002473, EPlOBAG00000002524, EPlOBAG00000002676, OBART01G01740, OBART01G02520, OBART01G02820, OBART01G03220, OBART01G03260, OBART01G03530, OBART01G05450, OBART01G10700, OBART01G11300, OBART01G11310, OBART01G12620,
OBART01G13270, OBART01G15260, OBART01G15390, OBART01G16710, OBART01G16750, OBART01G17390, OBART01G17610, OBART01G23810, OBART01G25380, OBART01G25700, OBART01G27470, OBART01G30060, OBART01G31410, OBART01G31680, OBART01G31870, OBART01G33030, OBART01G33070, OBART01G33080, OBART01G33930, OBART01G34620, OBART01G34760, OBART01G35180, OBART01G37580, OBART01G37590, OBART01G37600,
OBART01G37610, OBART01G38710, OBART01G40130, OBART01G41580, OBART01G41630, OBART01G42770, OBART01G43290, OBART01G44280, OBART02G00760, OBART02G01140, OBART02G02130, OBART02G02710, OBART02G05230, OBART02G07040, OBART02G07230, OBART02G08560, OBART02G09550, OBART02G09870, OBART02G10940, OBART02G12420, OBART02G14350, OBART02G14490, OBART02G16700, OBART02G22050, OBART02G22570,
OBART02G23870, OBART02G24150, OBART02G25430, OBART02G25540, OBART02G29120, OBART02G30440, OBART02G31590, OBART02G33660, OBART02G34150, OBART02G35850, OBART02G37400, OBART03G00390, OBART03G02220, OBART03G04870, OBART03G05650, OBART03G09900, OBART03G12710, OBART03G17050, OBART03G17320, OBART03G18860, OBART03G19770, OBART03G22150, OBART03G22960, OBART03G23930, OBART03G26190,
OBART03G31390, OBART03G35800, OBART03G36020, OBART03G37410, OBART03G39310, OBART03G41520, OBART04G01470, OBART04G05070, OBART04G05370, OBART04G06180, OBART04G09670, OBART04G11000, OBART04G11110, OBART04G13560, OBART04G13990, OBART04G14250, OBART04G14760, OBART04G15190, OBART04G17380, OBART04G20120, OBART04G20770, OBART04G20780, OBART04G21250, OBART04G21620, OBART04G21630,
OBART04G21660, OBART04G22960, OBART04G26100, OBART04G27080, OBART04G27160, OBART04G27480, OBART04G29190, OBART04G29240, OBART04G29670, OBART04G30690, OBART04G30720, OBART05G00130, OBART05G00400, OBART05G02080, OBART05G02970, OBART05G02980, OBART05G03590, OBART05G03610, OBART05G04380, OBART05G04530, OBART05G04920, OBART05G06220, OBART05G07040, OBART05G07750, OBART05G11620,
OBART05G16230, OBART05G20650, OBART05G20940, OBART05G21170, OBART05G22210, OBART05G23270, OBART05G24510, OBART05G27920, OBART06G00190, OBART06G11460, OBART06G11690, OBART06G13150, OBART06G13640, OBART06G14130, OBART06G15390, OBART06G15460, OBART06G19770, OBART06G20190, OBART06G20570, OBART06G22210, OBART06G25820, OBART06G26160, OBART06G27210, OBART06G27520, OBART07G00320,
OBART07G09770, OBART07G11750, OBART07G12500, OBART07G16600, OBART07G17230, OBART07G19830, OBART07G20130, OBART07G20430, OBART07G21280, OBART07G24080, OBART07G26240, OBART08G00370, OBART08G01950, OBART08G02190, OBART08G02200, OBART08G05810, OBART08G07850, OBART08G08120, OBART08G08530, OBART08G08790, OBART08G18400, OBART08G19910, OBART08G19960, OBART09G03200, OBART09G04170,
OBART09G04180, OBART09G07280, OBART09G07470, OBART09G08060, OBART09G08890, OBART09G11420, OBART09G13650, OBART09G16800, OBART09G18810, OBART09G19310, OBART09G19630, OBART10G01260, OBART10G03490, OBART10G06640, OBART10G10010, OBART10G10470, OBART10G10780, OBART10G12400, OBART10G12870, OBART10G13680, OBART10G18610, OBART11G01610, OBART11G04460, OBART11G07400, OBART11G07980,
OBART11G10210, OBART11G10350, OBART11G11710, OBART11G12090, OBART11G13230, OBART11G18090, OBART11G19430, OBART11G23060, OBART12G01300, OBART12G02540, OBART12G03000, OBART12G04150, OBART12G04710, OBART12G05570, OBART12G05720, OBART12G06150, OBART12G06720, OBART12G08950, OBART12G09040, OBART12G10410, OBART12G10610, OBART12G12710, OBART12G17900, OBART12G18170
